Organism: Pontivivens ytuae. Proteins placed by automatic annotation (unreviewed entries).

Sub-pathway: L-leucine from 3-methyl-2-oxobutanoate
Step 1 of 4: 2-isopropylmalate synthase (EC 2.3.3.13). Genes: leuA (I0K15_08265, A0A7S9LV20)
  3-methyl-2-oxobutanoate + acetyl-CoA + H2O = (2S)-2-isopropylmalate + CoA + H(+) [RHEA:21524]
Step 2 of 4: 3-isopropylmalate dehydratase (EC 4.2.1.33). Genes: leuD (I0K15_15690, A0A7S9LQ35), leuC (I0K15_15695, A0A7S9LR49), leuC (I0K15_07480, A0A7S9QE44), leuD (I0K15_07490, A0A7S9QEM2)
  (2R,3S)-3-isopropylmalate = (2S)-2-isopropylmalate [RHEA:32287]
Step 3 of 4: 3-isopropylmalate dehydrogenase (EC 1.1.1.85). Genes: leuB (I0K15_07505, A0A7S9LV59)
  (2R,3S)-3-isopropylmalate + NAD(+) = 4-methyl-2-oxopentanoate + CO2 + NADH [RHEA:32271]
Step 4 of 4: branched-chain-amino-acid transaminase (EC 2.6.1.42). Genes: ilvE (I0K15_12105, A0A7S9LPW2)
  L-isoleucine + 2-oxoglutarate = (S)-3-methyl-2-oxopentanoate + L-glutamate [RHEA:24801]
  L-valine + 2-oxoglutarate = 3-methyl-2-oxobutanoate + L-glutamate [RHEA:24813]
  L-leucine + 2-oxoglutarate = 4-methyl-2-oxopentanoate + L-glutamate [RHEA:18321]

Pathway: L-leucine biosynthesis (amino-acid biosynthesis) in Pontivivens ytuae.
